# Xylene degradation - Corynebacterium ammoniagenes
KEGG pathway camg00622
Organism: Corynebacterium ammoniagenes (Prokaryotes > Bacteria > Actinomycetota > Corynebacterium)
Genes are placed on KEGG's reference pathway by orthology. The organism may not use every step.
Class: Metabolism > Xenobiotics biodegradation and metabolism

Benzoate degradation, benzoate => catechol / methylbenzoate => methylcatechol (module M00551, partly present)
1. Benzoate => (1R,6S)-1,6-Dihydroxycyclohexa-2,4-diene-1-carboxylate. Benzoate + NADH + H+ + Oxygen <=> (1R,6S)-1,6-Dihydroxycyclohexa-2,4-diene-1-carboxylate + NAD+ (R05621, EC 1.14.12.10). Catalysed by benzoate/toluate 1,2-dioxygenase subunit alpha: CAMM_12500; benzoate/toluate 1,2-dioxygenase subunit beta: CAMM_12495.
2. (1R,6S)-1,6-Dihydroxycyclohexa-2,4-diene-1-carboxylate => Catechol. (1R,6S)-1,6-Dihydroxycyclohexa-2,4-diene-1-carboxylate + NAD+ <=> Catechol + NADH + CO2 + H+ (R00813, EC 1.3.1.25). Catalysed by dihydroxycyclohexadiene carboxylate dehydrogenase: benD (CAMM_12485).
3. New starting compound: Toluate => cis-1,2-Dihydroxy-4-methylcyclohexa-3,5-diene-1-carboxylate. Toluate + Oxygen + NADH + H+ <=> cis-1,2-Dihydroxy-4-methylcyclohexa-3,5-diene-1-carboxylate + NAD+ (R05290, EC 1.14.12.-). Catalysed by benzoate/toluate 1,2-dioxygenase subunit alpha: CAMM_12500; benzoate/toluate 1,2-dioxygenase subunit beta: CAMM_12495.
4. cis-1,2-Dihydroxy-4-methylcyclohexa-3,5-diene-1-carboxylate => 4-Methylcatechol. cis-1,2-Dihydroxy-4-methylcyclohexa-3,5-diene-1-carboxylate + NAD+ <=> 4-Methylcatechol + CO2 + NADH + H+ (R05292, EC 1.3.1.67). Catalysed by dihydroxycyclohexadiene carboxylate dehydrogenase: benD.
5. New starting compound: o-Toluate => 1,2-Dihydroxy-6-methylcyclohexa-3,5-dienecarboxylate. o-Toluate + Oxygen + NADH + H+ <=> 1,2-Dihydroxy-6-methylcyclohexa-3,5-dienecarboxylate + NAD+ (R05428, EC 1.14.12.-). Catalysed by benzoate/toluate 1,2-dioxygenase subunit alpha: CAMM_12500; benzoate/toluate 1,2-dioxygenase subunit beta: CAMM_12495.
6. 1,2-Dihydroxy-6-methylcyclohexa-3,5-dienecarboxylate => 2,3-Dihydroxytoluene. 1,2-Dihydroxy-6-methylcyclohexa-3,5-dienecarboxylate + NAD+ <=> 2,3-Dihydroxytoluene + NADH + CO2 + H+ (R05314, EC 1.3.1.68). Catalysed by dihydroxycyclohexadiene carboxylate dehydrogenase: benD.
7. New starting compound: m-Methylbenzoate => 1,6-Dihydroxy-5-methylcyclohexa-2,4-dienecarboxylate. m-Methylbenzoate + NADH + Oxygen + H+ <=> 1,6-Dihydroxy-5-methylcyclohexa-2,4-dienecarboxylate + NAD+ (R05665, EC 1.14.12.-). Catalysed by benzoate/toluate 1,2-dioxygenase subunit alpha: CAMM_12500; benzoate/toluate 1,2-dioxygenase subunit beta: CAMM_12495.
8. 1,6-Dihydroxy-5-methylcyclohexa-2,4-dienecarboxylate => 2,3-Dihydroxytoluene. 1,6-Dihydroxy-5-methylcyclohexa-2,4-dienecarboxylate + NAD+ <=> 2,3-Dihydroxytoluene + CO2 + NADH + H+ (R05309, EC 1.3.1.-). Catalysed by dihydroxycyclohexadiene carboxylate dehydrogenase: benD.

Further reactions
  2-Hydroxy-2,4-pentadienoate => 4-Hydroxy-2-oxopentanoate. 2-Hydroxy-2,4-pentadienoate + H2O <=> 4-Hydroxy-2-oxopentanoate (R02601, EC 4.2.1.80). Catalysed by 2-keto-4-pentenoate hydratase: CAMM_02605.
  4-Hydroxy-2-oxopentanoate => Pyruvate + Acetaldehyde. Acetaldehyde + Pyruvate <=> 4-Hydroxy-2-oxopentanoate (R00750, EC 4.1.3.39). Catalysed by 4-hydroxy 2-oxovalerate aldolase: CAMM_02595.
  Acetaldehyde <=> Acetyl-CoA. Acetaldehyde + CoA + NAD+ <=> Acetyl-CoA + NADH + H+ (R00228, EC 1.2.1.10). Catalysed by acetaldehyde dehydrogenase: CAMM_02600.
  2-Hydroxy-5-methyl-cis,cis-muconic semialdehyde => 2-Hydroxy-cis-hex-2,4-dienoate. 2-Hydroxy-5-methyl-cis,cis-muconic semialdehyde + H2O <=> Formate + 2-Hydroxy-cis-hex-2,4-dienoate (R05865, EC 3.7.1.9). Catalysed by 2-hydroxymuconate-semialdehyde hydrolase: CAMM_02590.
  Toluate => cis-1,2-Dihydroxy-4-methylcyclohexa-3,5-diene-1-carboxylate. Toluate + Oxygen + NADPH + H+ <=> cis-1,2-Dihydroxy-4-methylcyclohexa-3,5-diene-1-carboxylate + NADP+ (R05291, EC 1.14.12.-). Catalysed by benzoate/toluate 1,2-dioxygenase subunit alpha: CAMM_12500; benzoate/toluate 1,2-dioxygenase subunit beta: CAMM_12495.
  cis-1,2-Dihydroxy-4-methylcyclohexa-3,5-diene-1-carboxylate => 4-Methylcatechol. cis-1,2-Dihydroxy-4-methylcyclohexa-3,5-diene-1-carboxylate + NADP+ <=> 4-Methylcatechol + CO2 + NADPH + H+ (R05293, EC 1.3.1.67). Catalysed by dihydroxycyclohexadiene carboxylate dehydrogenase: benD.
